L-methionine biosynthesis via de novo pathway in Calonectris borealis

Class: Amino-acid biosynthesis. Proteins placed by automatic annotation (unreviewed entries).

Sub-pathway: L-methionine from L-homocysteine (MetH route)
Step 1 of 1: methionine synthase (EC 2.1.1.13). Genes: Mtr_0 (CALBOR_R02081, A0A7L3XDB3)
  (6S)-5-methyl-5,6,7,8-tetrahydrofolate + L-homocysteine = (6S)-5,6,7,8-tetrahydrofolate + L-methionine [RHEA:11172]
